Pathway: Glycerolipid metabolism - Ponticoccus alexandrii
KEGG pathway palx00561
Organism: Ponticoccus alexandrii (Prokaryotes > Bacteria > Alphaproteobacteria > Ponticoccus)
Projected from a reference pathway through KEGG orthologs, so not all of it need apply to this organism.
Class: Metabolism > Lipid metabolism

[Reactions]
- sn-Glycerol 3-phosphate => 1-Acyl-sn-glycerol 3-phosphate. sn-Glycerol 3-phosphate + Acyl-CoA <=> 1-Acyl-sn-glycerol 3-phosphate + CoA (R00851, EC 2.3.1.15). Catalysed by glycerol-3-phosphate O-acyltransferase: GQA70_04870.
- 1-Acyl-sn-glycerol 3-phosphate => Phosphatidate. Phosphatidate + CoA <=> 1-Acyl-sn-glycerol 3-phosphate + Acyl-CoA (R02241, EC 2.3.1.51). Catalysed by 1-acyl-sn-glycerol-3-phosphate acyltransferase: GQA70_15745.
- UDP-glucose => UDP-6-sulfoquinovose. UDP-glucose + Sulfite <=> UDP-6-sulfoquinovose + H2O (R05775, EC 3.13.1.1). Catalysed by UDP-sulfoquinovose synthase: GQA70_10880.
- Glycerol => sn-Glycerol 3-phosphate. ATP + Glycerol <=> ADP + sn-Glycerol 3-phosphate (R00847, EC 2.7.1.30). Catalysed by glycerol kinase: glpK (GQA70_02135).
- Acyl phosphate + sn-Glycerol 3-phosphate => 1-Acyl-sn-glycerol 3-phosphate. Acyl phosphate + sn-Glycerol 3-phosphate <=> 1-Acyl-sn-glycerol 3-phosphate + Orthophosphate (R12241, EC 2.3.1.275). Catalysed by acyl phosphate:glycerol-3-phosphate acyltransferase: plsY (GQA70_17835).
- Glycerone => Glycerone phosphate. Phosphoenolpyruvate + Glycerone <=> Pyruvate + Glycerone phosphate (R01012, EC 2.7.1.121). Catalysed by phosphoenolpyruvate---glycerone phosphotransferase subunit DhaK: GQA70_21765, GQA70_21780; phosphoenolpyruvate---glycerone phosphotransferase subunit DhaL: dhaL (GQA70_21770), dhaL (GQA70_21775).
- D-Glyceraldehyde <=> D-Glycerate. D-Glyceraldehyde + NAD+ + H2O <=> D-Glycerate + NADH + H+ (R01752, EC 1.2.1.3). Catalysed by aldehyde dehydrogenase (NAD+): GQA70_03285, GQA70_23510.
- D-Glycerate => 2-Phospho-D-glycerate. D-Glycerate + ATP <=> 2-Phospho-D-glycerate + ADP (R08572, EC 2.7.1.165). Catalysed by glycerate 2-kinase: GQA70_23215, GQA70_09410.
- Acyl-[acyl-carrier protein] => Acyl phosphate. Acyl-[acyl-carrier protein] + Orthophosphate <=> Acyl phosphate + Acyl-carrier protein (R12240, EC 2.3.1.274). Catalysed by phosphate acyltransferase: plsX (GQA70_08935).
